Reactions without an EC number in the metabolic network bigg_iMM1415 of Mus musculus (Mouse) (part 6 of 6)

- Fatty-acid--CoA ligase (FACOAL244_1): (9Z,12Z,15Z,18Z)-tetracosatetraenoyl-CoA + diphosphate + AMP + H(+) <=> CoA + tetracosatetraenoic acid n-6 + ATP [cytoplasm]. Genes: Acsl1
- Fatty-acid--CoA ligase (FACOAL245_1): (6Z,9Z,12Z,15Z,18Z)-tetracosapentaenoyl-CoA + diphosphate + AMP <=> CoA + (6Z,9Z,12Z,15Z,18Z)-tetracosapentaenoate + ATP [cytoplasm]. Genes: Acsl1
- Fatty-acid--CoA ligase (FACOAL245_2): (9Z,12Z,15Z,18Z,21Z)-tetracosapentaenoyl-CoA + diphosphate + AMP <=> CoA + (9Z,12Z,15Z,18Z,21Z)-tetracosapentaenoate + ATP [cytoplasm]. Genes: Acsl1
- Fatty-acid--CoA ligase (FACOAL246_1): (6Z,9Z,12Z,15Z,18Z,21Z)-tetracosahexaenoyl-CoA + diphosphate + AMP <=> CoA + Tetracosahexaenoic acid, n-3 + ATP [cytoplasm]. Genes: Acsl1
- Fatty-acyl-CoA elongation (n-C18:3CoA) (FAEL183): (6Z,9Z,12Z)-octadecatrienoyl-CoA + malonyl-CoA + 4 NADPH + 5 H(+) + O2 => (8Z,11Z,14Z)-eicosatrienoyl-CoA + CoA + 4 NADP(+) + CO2 + 3 H2O [cytoplasm]. Genes: Elovl4
- Fatty-acyl-CoA elongation (n-C20:4CoA) (FAEL184): (6Z,9Z,12Z,15Z)-octadecatetraenoyl-CoA + malonyl-CoA + 4 NADPH + 5 H(+) + O2 => CoA + (8Z,11Z,14Z,17Z)-eicosatetraenoyl-CoA + 4 NADP(+) + CO2 + 3 H2O [cytoplasm]. Genes: Elovl4
- Fatty-acyl-CoA elongation (n-C20:4CoA) (FAEL204): (5Z,8Z,11Z,14Z)-eicosatetraenoyl-CoA + malonyl-CoA + 4 NADPH + 5 H(+) + O2 => (7Z,10Z,13Z,16Z)-docosatetraenoyl-CoA + CoA + 4 NADP(+) + CO2 + 3 H2O [cytoplasm]. Genes: Elovl4
- Fatty-acyl-CoA elongation (n-C20:5CoA) (FAEL205): (5Z,8Z,11Z,14Z,17Z)-eicosapentaenoyl-CoA + malonyl-CoA + 4 NADPH + 5 H(+) + O2 => (7Z,10Z,13Z,16Z,19Z)-docosapentaenoyl-CoA + CoA + 4 NADP(+) + CO2 + 3 H2O [cytoplasm]. Genes: Elovl4
- Fatty acid omega-hydroxylase (FAH2): NADPH + H(+) + tetradecanoate + O2 => 14-hydroxytetradecanoate + NADP(+) + H2O [cytoplasm]. Genes: Cyp4a10
- Beta oxidation of long chain fatty acid (FAOXC11): 4,8-dimethylnonanoyl-CoA + CoA + NAD(+) + H2O => 2,6-dimethylheptanoyl-CoA + acetyl-CoA + NADH [mitochondrion]. Genes: Acadm
- Beta oxidation of long chain fatty acid (FAOXC140): tetradecanoyl-CoA + 6 CoA + 6 FAD + 6 NAD(+) + 6 H2O => 7 acetyl-CoA + 6 FADH2 + 6 NADH + 18 H(+) [mitochondrion]. Genes: Acadm or Acads
- Beta oxidation of long chain fatty acid (odd chain) (FAOXC150m): 6 CoA + 6 FAD + 6 NAD(+) + pentadecanoyl-CoA + 6 H2O => 6 acetyl-CoA + 6 FADH2 + propanoyl-CoA + 6 NADH + 18 H(+) [mitochondrion]. Genes: Acadm or Acads
- Beta oxidation of long chain fatty acid (FAOXC160): hexadecanoyl-CoA + 7 CoA + 7 FAD + 7 NAD(+) + 7 H2O => 8 acetyl-CoA + 7 FADH2 + 7 NADH + 21 H(+) [mitochondrion]. Genes: Acadm or Acads
- Beta oxidation of long chain fatty acid (FAOXC16080m): hexadecanoyl-CoA + 4 CoA + 4 FAD + 4 NAD(+) + 4 H2O => octanoyl-CoA + 4 acetyl-CoA + 4 FADH2 + 4 NADH + 12 H(+) [mitochondrion]. Genes: Acadm or Acads
- Beta oxidation of long chain fatty acid (FAOXC16080x): hexadecanoyl-CoA + 4 CoA + 4 NAD(+) + 4 O2 + 4 H2O => octanoyl-CoA + 4 acetyl-CoA + 4 NADH + 4 H(+) + 4 H2O2 [peroxisome]. Genes: (Acox1 and Hsd17b4 and Acaa1a) or (Acox1 and Ehhadh and Acaa1a)
- Beta oxidation fatty acid (FAOXC161802m): (2E)-hexadecenoyl-CoA + 4 CoA + 3 FAD + 4 NAD(+) + 4 H2O => octanoyl-CoA + 4 acetyl-CoA + 3 FADH2 + 4 NADH + 10 H(+) [mitochondrion]. Genes: Acadm or Acads
- Beta oxidation fatty acid (FAOXC16180m): 4 CoA + 3 FAD + (9Z)-hexadecenoyl-CoA + 4 NAD(+) + 4 H2O => octanoyl-CoA + 4 acetyl-CoA + 3 FADH2 + 4 NADH + 10 H(+) [mitochondrion]. Genes: Acadm or Acads
- Beta oxidation of long chain fatty acid (odd chain) (FAOXC170m): heptadecanoyl-CoA + 7 CoA + 7 FAD + 7 NAD(+) + 7 H2O => 7 acetyl-CoA + 7 FADH2 + propanoyl-CoA + 7 NADH + 21 H(+) [mitochondrion]. Genes: Acadm
- Beta oxidation of long chain fatty acid (FAOXC180): octadecanoyl-CoA + CoA + FAD + NAD(+) + H2O => acetyl-CoA + FADH2 + hexadecanoyl-CoA + NADH + 3 H(+) [mitochondrion]. Genes: Acadm or Acads
- Beta oxidation of long chain fatty acid (FAOXC180x): octadecanoyl-CoA + CoA + NAD(+) + O2 + H2O => acetyl-CoA + hexadecanoyl-CoA + NADH + H(+) + H2O2 [peroxisome]. Genes: (Acox1 and Hsd17b4 and Acaa1a) or (Acox1 and Ehhadh and Acaa1a)
- Beta oxidation fatty acid (FAOXC1811601m): (2E)-octadecenoyl-CoA + 5 CoA + 4 FAD + 5 NAD(+) + 5 H2O => octanoyl-CoA + 5 acetyl-CoA + 4 FADH2 + 5 NADH + 13 H(+) [mitochondrion]. Genes: Acadm or Acads
- Beta oxidation fatty acid (FAOXC1811602m): 5 CoA + 4 FAD + 5 NAD(+) + Vaccenyl coenzyme A + 5 H2O => octanoyl-CoA + 5 acetyl-CoA + 4 FADH2 + 5 NADH + 17 H(+) [mitochondrion]. Genes: Acadm or Acads
- Beta oxidation fatty acid (FAOXC1811603m): (9Z)-octadecenoyl-CoA + 5 CoA + 4 FAD + 5 NAD(+) + 5 H2O => octanoyl-CoA + 5 acetyl-CoA + 4 FADH2 + 5 NADH + 13 H(+) [mitochondrion]. Genes: Acadm or Acads
- Beta oxidation of fatty acid (FAOXC182806m/FAOXC18280m): 5 CoA + 3 FAD + 5 NAD(+) + (9Z,12Z)-octadecadienoyl-CoA + 5 H2O => octanoyl-CoA + 5 acetyl-CoA + 3 FADH2 + 5 NADH + 11 H(+) [mitochondrion]. Genes: Acadm or Acads
- Beta oxidation of fatty acid (FAOXC183803m): (9Z,12Z,15Z)-octadecatrienoyl-CoA + 5 CoA + 2 FAD + 5 NAD(+) + 5 H2O => octanoyl-CoA + 5 acetyl-CoA + 2 FADH2 + 5 NADH + 9 H(+) [mitochondrion]. Genes: Acadm or Acads
- Beta oxidation of long chain fatty acid (FAOXC183806x): (6Z,9Z,12Z)-octadecatrienoyl-CoA + 5 CoA + 5 NAD(+) + 2 O2 + 5 H2O => octanoyl-CoA + 5 acetyl-CoA + 5 NADH + 5 H(+) + 2 H2O2 [peroxisome]. Genes: (Acox1 and Hsd17b4 and Acaa1a) or (Acox1 and Ehhadh and Acaa1a)
- Beta oxidation of fatty acid (FAOXC183806m): (6Z,9Z,12Z)-octadecatrienoyl-CoA + 5 CoA + 5 NAD(+) + 2 O2 + 5 H2O => octanoyl-CoA + 5 acetyl-CoA + 5 NADH + 5 H(+) + 2 H2O2 [mitochondrion]. Genes: Acadm or Acads
- Beta oxidation of fatty acid (FAOXC18480m): (6Z,9Z,12Z,15Z)-octadecatetraenoyl-CoA + 5 CoA + FAD + 5 NAD(+) + 5 H2O => octanoyl-CoA + 5 acetyl-CoA + FADH2 + 5 NADH + 7 H(+) [mitochondrion]. Genes: Acadm or Acads
- Beta oxidation of long chain fatty acid (FAOXC18480x): (6Z,9Z,12Z,15Z)-octadecatetraenoyl-CoA + 5 CoA + 5 NAD(+) + O2 + 5 H2O => octanoyl-CoA + 5 acetyl-CoA + 5 NADH + 5 H(+) + H2O2 [peroxisome]. Genes: (Acox1 and Hsd17b4 and Acaa1a) or (Acox1 and Ehhadh and Acaa1a)
- Beta oxidation of long chain fatty acid (FAOXC200180m): eicosanoyl-CoA + CoA + FAD + NAD(+) + H2O => acetyl-CoA + octadecanoyl-CoA + FADH2 + NADH + 3 H(+) [mitochondrion]. Genes: Acadm or Acads
- Beta oxidation of long chain fatty acid (FAOXC200180x): eicosanoyl-CoA + CoA + NAD(+) + O2 + H2O => acetyl-CoA + octadecanoyl-CoA + NADH + H(+) + H2O2 [peroxisome]. Genes: (Acox1 and Hsd17b4 and Acaa1a) or (Acox1 and Ehhadh and Acaa1a)
- Beta oxidation of fatty acid (FAOXC2031836m): (8Z,11Z,14Z)-eicosatrienoyl-CoA + CoA + FAD + NAD(+) + H2O => (6Z,9Z,12Z)-octadecatrienoyl-CoA + acetyl-CoA + FADH2 + NADH + 3 H(+) [mitochondrion]. Genes: Acadm or Acads
- Beta oxidation of long chain fatty acid (FAOXC204): (5Z,8Z,11Z,14Z)-eicosatetraenoyl-CoA + 9 CoA + 5 FAD + 9 NAD(+) + 9 H2O => 10 acetyl-CoA + 5 FADH2 + 9 NADH + 19 H(+) [mitochondrion]. Genes: Acadm or Acads
- Beta oxidation fatty acid (FAOXC204184m): CoA + (8Z,11Z,14Z,17Z)-eicosatetraenoyl-CoA + FAD + NAD(+) + H2O => (6Z,9Z,12Z,15Z)-octadecatetraenoyl-CoA + acetyl-CoA + FADH2 + NADH + 3 H(+) [mitochondrion]. Genes: Acadm or Acads
- Beta oxidation of long chain fatty acid (FAOXC2051843x): (5Z,8Z,11Z,14Z,17Z)-eicosapentaenoyl-CoA + CoA + NAD(+) + H2O => (6Z,9Z,12Z,15Z)-octadecatetraenoyl-CoA + acetyl-CoA + NADH + H(+) [peroxisome]. Genes: (Acox1 and Hsd17b4 and Acaa1a) or (Acox1 and Ehhadh and Acaa1a)
- Beta oxidation of fatty acid (FAOXC2051843m): (5Z,8Z,11Z,14Z,17Z)-eicosapentaenoyl-CoA + CoA + NAD(+) + H2O => (6Z,9Z,12Z,15Z)-octadecatetraenoyl-CoA + acetyl-CoA + NADH + H(+) [mitochondrion]. Genes: Acadm or Acads
- Beta oxidation of long chain fatty acid (FAOXC2242046m): (7Z,10Z,13Z,16Z)-docosatetraenoyl-CoA + CoA + FAD + NAD(+) + H2O => acetyl-CoA + (5Z,8Z,11Z,14Z)-eicosatetraenoyl-CoA + FADH2 + NADH + 3 H(+) [mitochondrion]. Genes: Acadm or Acads
- Beta oxidation of long chain fatty acid (FAOXC2242046x): (7Z,10Z,13Z,16Z)-docosatetraenoyl-CoA + CoA + NAD(+) + O2 + H2O => acetyl-CoA + (5Z,8Z,11Z,14Z)-eicosatetraenoyl-CoA + NADH + H(+) + H2O2 [peroxisome]. Genes: (Acox1 and Hsd17b4 and Acaa1a) or (Acox1 and Ehhadh and Acaa1a)
- Beta oxidation of long chain fatty acid (FAOXC2251836x): (4Z,7Z,10Z,13Z,16Z)-docosapentaenoyl-CoA + 2 CoA + 2 NAD(+) + 2 H2O => (6Z,9Z,12Z)-octadecatrienoyl-CoA + 2 acetyl-CoA + 2 NADH + 2 H(+) [peroxisome]. Genes: (Acox1 and Hsd17b4 and Acaa1a) or (Acox1 and Ehhadh and Acaa1a)
- Beta oxidation of fatty acid (FAOXC2251836m): (4Z,7Z,10Z,13Z,16Z)-docosapentaenoyl-CoA + 2 CoA + 2 NAD(+) + 2 H2O => (6Z,9Z,12Z)-octadecatrienoyl-CoA + 2 acetyl-CoA + 2 NADH + 2 H(+) [mitochondrion]. Genes: Acadm or Acads
- Beta oxidation of long chain fatty acid (FAOXC2252053x): (4Z,7Z,10Z,13Z,16Z)-docosapentaenoyl-CoA + CoA + NAD(+) + O2 + H2O => acetyl-CoA + (5Z,8Z,11Z,14Z,17Z)-eicosapentaenoyl-CoA + NADH + H(+) + H2O2 [peroxisome]. Genes: (Acox1 and Hsd17b4 and Acaa1a) or (Acox1 and Ehhadh and Acaa1a)
- Beta oxidation of long chain fatty acid (FAOXC2252053m): (4Z,7Z,10Z,13Z,16Z)-docosapentaenoyl-CoA + CoA + NAD(+) + O2 + H2O => acetyl-CoA + (5Z,8Z,11Z,14Z,17Z)-eicosapentaenoyl-CoA + NADH + H(+) + H2O2 [mitochondrion]. Genes: Acadm or Acads
- Beta oxidation of long chain fatty acid (FAOXC226): (4Z,7Z,10Z,13Z,16Z,19Z)-docosahexaenoyl-CoA + 10 CoA + 4 FAD + 10 NAD(+) + 10 H2O => 11 acetyl-CoA + 4 FADH2 + 10 NADH + 18 H(+) [mitochondrion]. Genes: Acadm or Acads
- Beta oxidation of long chain fatty acid (FAOXC226205x): (4Z,7Z,10Z,13Z,16Z,19Z)-docosahexaenoyl-CoA + CoA + NAD(+) + H2O => acetyl-CoA + (5Z,8Z,11Z,14Z,17Z)-eicosapentaenoyl-CoA + NADH + H(+) [peroxisome]. Genes: (Acox1 and Hsd17b4 and Acaa1a) or (Acox1 and Ehhadh and Acaa1a)
- Beta oxidation of long chain fatty acid (FAOXC226205m): (4Z,7Z,10Z,13Z,16Z,19Z)-docosahexaenoyl-CoA + CoA + NAD(+) + H2O => acetyl-CoA + (5Z,8Z,11Z,14Z,17Z)-eicosapentaenoyl-CoA + NADH + H(+) [mitochondrion]. Genes: Acadm or Acads
- Beta oxidation of long chain fatty acid (FAOXC240200x): tetracosanoyl-CoA + 2 CoA + 2 NAD(+) + 2 O2 + 2 H2O => eicosanoyl-CoA + 2 acetyl-CoA + 2 NADH + 2 H(+) + 2 H2O2 [peroxisome]. Genes: (Acox1 and Hsd17b4 and Acaa1a) or (Acox1 and Ehhadh and Acaa1a)
- Beta oxidation of long chain fatty acid (FAOXC241181x): (15Z)-tetracosenoyl-CoA + 3 CoA + 3 NAD(+) + 3 O2 + 3 H2O => 3 acetyl-CoA + (9Z)-octadecenoyl-CoA + 3 NADH + 3 H(+) + 3 H2O2 [peroxisome]. Genes: (Acox1 and Hsd17b4 and Acaa1a) or (Acox1 and Ehhadh and Acaa1a)
- Beta oxidation of long chain fatty acid (FAOXC2442246x): (9Z,12Z,15Z,18Z)-tetracosatetraenoyl-CoA + CoA + NAD(+) + O2 + H2O => acetyl-CoA + (7Z,10Z,13Z,16Z)-docosatetraenoyl-CoA + NADH + H(+) + H2O2 [peroxisome]. Genes: (Acox1 and Hsd17b4 and Acaa1a) or (Acox1 and Ehhadh and Acaa1a)
- Beta oxidation of long chain fatty acid (FAOXC2452253x): (9Z,12Z,15Z,18Z,21Z)-tetracosapentaenoyl-CoA + CoA + NAD(+) + O2 + H2O => acetyl-CoA + (7Z,10Z,13Z,16Z,19Z)-docosapentaenoyl-CoA + NADH + H(+) + H2O2 [peroxisome]. Genes: (Acox1 and Hsd17b4 and Acaa1a) or (Acox1 and Ehhadh and Acaa1a)
- Beta oxidation of long chain fatty acid (FAOXC2452256x): (6Z,9Z,12Z,15Z,18Z)-tetracosapentaenoyl-CoA + CoA + NAD(+) + O2 + H2O => acetyl-CoA + (4Z,7Z,10Z,13Z,16Z)-docosapentaenoyl-CoA + NADH + H(+) + H2O2 [peroxisome]. Genes: (Acox1 and Hsd17b4 and Acaa1a) or (Acox1 and Ehhadh and Acaa1a)
- Beta oxidation of long chain fatty acid (FAOXC246226x): (6Z,9Z,12Z,15Z,18Z,21Z)-tetracosahexaenoyl-CoA + CoA + NAD(+) + O2 + H2O => acetyl-CoA + (4Z,7Z,10Z,13Z,16Z,19Z)-docosahexaenoyl-CoA + NADH + H(+) + H2O2 [peroxisome]. Genes: (Acox1 and Hsd17b4 and Acaa1a) or (Acox1 and Ehhadh and Acaa1a)
- Beta oxidation of long chain fatty acid (FAOXC260240x): hexacosanoyl-CoA + CoA + NAD(+) + O2 + H2O => tetracosanoyl-CoA + acetyl-CoA + NADH + H(+) + H2O2 [peroxisome]. Genes: (Acox1 and Hsd17b4 and Acaa1a) or (Acox1 and Ehhadh and Acaa1a)
- Beta oxidation of med/long chain fatty acid (FAOXC80): octanoyl-CoA + 3 CoA + 3 FAD + 3 NAD(+) + 3 H2O => 4 acetyl-CoA + 3 FADH2 + 3 NADH + 9 H(+) [mitochondrion]. Genes: Acadm or Acads
- D-Tagatose 1-phosphate D-glyceraldehyde-3-phosphate-lyase (FBA5): D-Tagatose 1-phosphate <=> D-glyceraldehyde + 2 H(+) + dihydroxyacetone phosphate [cytoplasm]. Genes: Aldob
- Folylpolyglutamate synthetase (FPGS): (6S)-5,6,7,8-tetrahydrofolate + 4 ATP + 4 L-glutamate => 4 ADP + 4 H(+) + Pentaglutamyl folate (THF) + 4 phosphate [cytoplasm]. Genes: Fpgs
- Folylpolyglutamate synthetase, mitochondrial (FPGSm): (6S)-5,6,7,8-tetrahydrofolate + 4 ATP + 4 L-glutamate => 4 ADP + 4 H(+) + Pentaglutamyl folate (THF) + 4 phosphate [mitochondrion]. Genes: Fpgs
- Folylpolyglutamate synthetase (FPGS2): ATP + Pentaglutamyl folate (THF) + L-glutamate => ADP + H(+) + Hexaglutamyl folate (THF) + phosphate [cytoplasm]. Genes: Fpgs
- Folylpolyglutamate synthetase, mitochondrial (FPGS2m): ATP + Pentaglutamyl folate (THF) + L-glutamate => ADP + H(+) + Hexaglutamyl folate (THF) + phosphate [mitochondrion]. Genes: Fpgs
- Folylpolyglutamate synthetase (FPGS3): ATP + Hexaglutamyl folate (THF) + L-glutamate => ADP + H(+) + Heptaglutamyl folate (THF) + phosphate [cytoplasm]. Genes: Fpgs
- Folylpolyglutamate synthetase, mitochondrial (FPGS3m): ATP + Hexaglutamyl folate (THF) + L-glutamate => ADP + H(+) + Heptaglutamyl folate (THF) + phosphate [mitochondrion]. Genes: Fpgs
- Folylpolyglutamate synthetase (DHF) (FPGS4): 4 ATP + 7,8-dihydrofolate + 4 L-glutamate => 4 ADP + 4 H(+) + Pentaglutamyl folate (DHF) + 4 phosphate [cytoplasm]. Genes: Fpgs
- Folylpolyglutamate synthetase (DHF), mitochondrial (FPGS4m): 4 ATP + 7,8-dihydrofolate + 4 L-glutamate => 4 ADP + 4 H(+) + Pentaglutamyl folate (DHF) + 4 phosphate [mitochondrion]. Genes: Fpgs
- Folylpolyglutamate synthetase (DHF) (FPGS5): ATP + Pentaglutamyl folate (DHF) + L-glutamate => ADP + H(+) + Haxglutamyl folate (DHF) + phosphate [cytoplasm]. Genes: Fpgs
- Folylpolyglutamate synthetase (DHF), mitochondrial (FPGS5m): ATP + Pentaglutamyl folate (DHF) + L-glutamate => ADP + H(+) + Haxglutamyl folate (DHF) + phosphate [mitochondrion]. Genes: Fpgs
- Folylpolyglutamate synthetase (DHF) (FPGS6): ATP + Haxglutamyl folate (DHF) + L-glutamate => ADP + H(+) + Heptaglutamyl folate (DHF) + phosphate [cytoplasm]. Genes: Fpgs
- Folylpolyglutamate synthetase (DHF), mitochondrial (FPGS6m): ATP + Haxglutamyl folate (DHF) + L-glutamate => ADP + H(+) + Heptaglutamyl folate (DHF) + phosphate [mitochondrion]. Genes: Fpgs
- Folylpolyglutamate synthetase (10fthf) (FPGS7): (6R)-10-formyltetrahydrofolate + 4 ATP + 4 L-glutamate => 4 ADP + 4 H(+) + 10-formyltetrahydrofolate-[Glu](5) + 4 phosphate [cytoplasm]. Genes: Fpgs
- Folylpolyglutamate synthetase (10fthf), mitochondrial (FPGS7m): (6R)-10-formyltetrahydrofolate + 4 ATP + 4 L-glutamate => 4 ADP + 4 H(+) + 10-formyltetrahydrofolate-[Glu](5) + 4 phosphate [mitochondrion]. Genes: Fpgs
- Folylpolyglutamate synthetase (10fthf) (FPGS8): ATP + 10-formyltetrahydrofolate-[Glu](5) + L-glutamate => ADP + H(+) + 10-formyltetrahydrofolate-[Glu](6) + phosphate [cytoplasm]. Genes: Fpgs
- Folylpolyglutamate synthetase (10fthf), mitochondrial (FPGS8m): ATP + 10-formyltetrahydrofolate-[Glu](5) + L-glutamate => ADP + H(+) + 10-formyltetrahydrofolate-[Glu](6) + phosphate [mitochondrion]. Genes: Fpgs
- Folylpolyglutamate synthetase (10fthf) (FPGS9): ATP + 10-formyltetrahydrofolate-[Glu](6) + L-glutamate => ADP + H(+) + 10-formyltetrahydrofolate-[Glu](7) + phosphate [cytoplasm]. Genes: Fpgs
- Folylpolyglutamate synthetase (10fthf), mitochondrial (FPGS9m): ATP + 10-formyltetrahydrofolate-[Glu](6) + L-glutamate => ADP + H(+) + 10-formyltetrahydrofolate-[Glu](7) + phosphate [mitochondrion]. Genes: Fpgs
- Alpha-fucosidase, lysosomal (FUCASEly): PA6 + H2O => alpha-L-fucose + De-Fuc form of PA6 [lysosome]. Genes: Fuca1
- Alpha-fucosidase, extracellular (FUCASEe): PA6 + H2O => alpha-L-fucose + De-Fuc form of PA6 [extracellular region]. Genes: Fuca2
- Alpha-fucosidase, lysosomal (FUCASE2ly): Keratan sulfate I + H2O => alpha-L-fucose + Keratan sulfate I, degradation product 1 [lysosome]. Genes: Fuca1
- Alpha-fucosidase, extracellular (FUCASE2e): Keratan sulfate I + H2O => alpha-L-fucose + Keratan sulfate I, degradation product 1 [extracellular region]. Genes: Fuca2
- Galactoside 2-alpha-L-fucosyltransferase 1 (FUT11g): GDP-L-fucose + a globoside GalGb4Cer (d18:1(4E)) => GDP + Fucosyl galactosylgloboside (homo sapiens) [Golgi apparatus]. Genes: Fut1
- Galactoside 2-alpha-L-fucosyltransferase 1 (FUT14g): GDP-L-fucose + Lactoneotetraosylceramide => GDP + a neolactoside IV(2)-alpha-Fuc-nLc4Cer(d18:1(4E)) [Golgi apparatus]. Genes: Fut1
- Galactoside 2-alpha-L-fucosyltransferase 1 (FUT15g): (Gal)3 (GalNac)1 (Glc)1 (GlcNac)1 (LFuc)1 (Cer)1 + GDP-L-fucose => GDP + Type IIIH glycolipid [Golgi apparatus]. Genes: Fut1
- Galactoside 2-alpha-L-fucosyltransferase 1 (FUT16g): GDP-L-fucose + I-antigen => GDP + VI2Fuc-nLc6 [Golgi apparatus]. Genes: Fut1
- Galactoside 2-alpha-L-fucosyltransferase 1 (FUT17g): GDP-L-fucose + (Gal)4 (GalNAc)1 (Glc)1 (GlcNAc)2 (LFuc)1 (Cer)1 => GDP + (Gal)4 (GalNAc)1 (Glc)1 (GlcNAc)2 (LFuc)2 (Cer)1 [Golgi apparatus]. Genes: Fut1
- Galactoside 2-alpha-L-fucosyltransferase 1 (FUT18g): I-antigen + 2 GDP-L-fucose => 2 GDP + (Gal)4 (Glc)1 (GlcNAc)3 (LFuc)2 (Cer)1 [Golgi apparatus]. Genes: Fut1
- Alpha-(1,3)-fucosyltransferase (FUT910g): (Gal)4 (Glc)1 (GlcNac)3 (LFuc)1 (Cer)1 + GDP-L-fucose => GDP + (Gal)4 (Glc)1 (GlcNAc)3 (LFuc)2 (Cer)1 [Golgi apparatus]. Genes: Fut9
- Alpha-(1,3)-fucosyltransferase (FUT911g): GDP-L-fucose + (Gal)4 (Glc)1 (GlcNAc)3 (LFuc)2 (Cer)1 => GDP + (Gal)4 (Glc)1 (GlcNAc)3 (LFuc)3 (Cer)1 [Golgi apparatus]. Genes: Fut9
- Alpha-(1,3)-fucosyltransferase (FUT91g): GDP-L-fucose + Lactoneotetraosylceramide => GDP + Lacto-N-fucopentaosyl III ceramide [Golgi apparatus]. Genes: Fut9
- Alpha-(1,3)-fucosyltransferase (FUT92g): GDP-L-fucose + Sialyl-3-paragloboside => GDP + IV3-a-NeuAc,III3-a-Fuc-nLc4Cer [Golgi apparatus]. Genes: Fut9
- Alpha-(1,3)-fucosyltransferase (FUT93g): a neolactoside IV(2)-alpha-Fuc-nLc4Cer(d18:1(4E)) + GDP-L-fucose => GDP + Ley glycolipid [Golgi apparatus]. Genes: Fut9
- Alpha-(1,3)-fucosyltransferase (FUT94g): VI2Fuc-nLc6 + GDP-L-fucose => GDP + (Gal)3 (Glc)1 (GlcNAc)2 (LFuc)2 (Cer)1 [Golgi apparatus]. Genes: Fut9
- Alpha-(1,3)-fucosyltransferase (FUT95g): GDP-L-fucose + (Gal)3 (Glc)1 (GlcNAc)2 (LFuc)2 (Cer)1 => GDP + (Gal)3 (Glc)1 (GlcNAc)2 (LFuc)3 (Cer)1 [Golgi apparatus]. Genes: Fut9
- Alpha-(1,3)-fucosyltransferase (FUT96g): GDP-L-fucose + I-antigen => GDP + V3Fuc-nLc6Cer [Golgi apparatus]. Genes: Fut9
- Alpha-(1,3)-fucosyltransferase (FUT97g): V3Fuc-nLc6Cer + GDP-L-fucose => GDP + V3Fuc,III3Fuc-nLc6Cer [Golgi apparatus]. Genes: Fut9
- Alpha-(1,3)-fucosyltransferase (FUT98g): GDP-L-fucose + I-antigen => GDP + III3Fuc-nLc6Cer [Golgi apparatus]. Genes: Fut9
- Alpha-(1,3)-fucosyltransferase (FUT99g): NLc8Cer + GDP-L-fucose => GDP + (Gal)4 (Glc)1 (GlcNac)3 (LFuc)1 (Cer)1 [Golgi apparatus]. Genes: Fut9
- Beta-N-acetylglucosaminylglycopeptide beta-1,4-galactosyltransferase, Golgi (G14T10g): UDP-alpha-D-galactose + Keratan sulfate I biosynthesis, precursor 14 => UDP + Keratan sulfate I biosynthesis, precursor 15 [Golgi apparatus]. Genes: B4galt2 or B4galt1 or B4galt3 or B4galt5
- Beta-N-acetylglucosaminylglycopeptide beta-1,4-galactosyltransferase, Golgi (G14T11g): UDP-alpha-D-galactose + Keratan sulfate I biosynthesis, precursor 17 => UDP + Keratan sulfate I biosynthesis, precursor 18 [Golgi apparatus]. Genes: B4galt2 or B4galt1 or B4galt3 or B4galt5
- Beta-N-acetylglucosaminylglycopeptide beta-1,4-galactosyltransferase, Golgi (G14T12g): UDP-alpha-D-galactose + Keratan sulfate I biosynthesis, precursor 20 => UDP + Keratan sulfate I biosynthesis, precursor 21 [Golgi apparatus]. Genes: B4galt2 or B4galt1 or B4galt3 or B4galt5
- Beta-N-acetylglucosaminylglycopeptide beta-1,4-galactosyltransferase, Golgi (G14T13g): UDP-alpha-D-galactose + Keratan sulfate I biosynthesis, precursor 23 => UDP + Keratan sulfate I biosynthesis, precursor 24 [Golgi apparatus]. Genes: B4galt2 or B4galt1 or B4galt3 or B4galt5
- Beta-N-acetylglucosaminylglycopeptide beta-1,4-galactosyltransferase, Golgi (G14T14g): UDP-alpha-D-galactose + Keratan sulfate I biosynthesis, precursor 26 => UDP + Keratan sulfate I biosynthesis, precursor 27 [Golgi apparatus]. Genes: B4galt2 or B4galt1 or B4galt3 or B4galt5
- Beta-N-acetylglucosaminylglycopeptide beta-1,4-galactosyltransferase, Golgi (G14T15g): UDP-alpha-D-galactose + Keratan sulfate I biosynthesis, precursor 29 => UDP + Keratan sulfate I biosynthesis, precursor 30 [Golgi apparatus]. Genes: B4galt2 or B4galt1 or B4galt3 or B4galt5
- Beta-N-acetylglucosaminylglycopeptide beta-1,4-galactosyltransferase, Golgi (G14T16g): UDP-alpha-D-galactose + Keratan sulfate I biosynthesis, precursor 32 => UDP + Keratan sulfate I biosynthesis, precursor 33 [Golgi apparatus]. Genes: B4galt2 or B4galt1 or B4galt3 or B4galt5
- Beta-N-acetylglucosaminylglycopeptide beta-1,4-galactosyltransferase, Golgi (G14T17g): UDP-alpha-D-galactose + Keratan sulfate I biosynthesis, precursor 35 => UDP + Keratan sulfate I biosynthesis, precursor 36 [Golgi apparatus]. Genes: B4galt2 or B4galt1 or B4galt3 or B4galt5
- Beta-N-acetylglucosaminylglycopeptide beta-1,4-galactosyltransferase, Golgi (G14T18g): Core 4 + 2 UDP-alpha-D-galactose => 2 UDP + Keratan sulfate II biosynthesis, precursor 1 [Golgi apparatus]. Genes: B4galt2 or B4galt1 or B4galt3 or B4galt5
- Beta-N-acetylglucosaminylglycopeptide beta-1,4-galactosyltransferase, Golgi (G14T19g): UDP-alpha-D-galactose + Keratan sulfate II biosynthesis, precursor 3 => UDP + Keratan sulfate II biosynthesis, precursor 4 [Golgi apparatus]. Genes: B4galt2 or B4galt1 or B4galt3 or B4galt5
- Beta-N-acetylglucosaminylglycopeptide beta-1,4-galactosyltransferase, Golgi (G14T20g): UDP-alpha-D-galactose + Keratan sulfate II biosynthesis, precursor 6 => UDP + Keratan sulfate II biosynthesis, precursor 7 [Golgi apparatus]. Genes: B4galt2 or B4galt1 or B4galt3 or B4galt5
- Beta-N-acetylglucosaminylglycopeptide beta-1,4-galactosyltransferase, Golgi (G14T21g): UDP-alpha-D-galactose + Keratan sulfate II biosynthesis, precursor 9 => UDP + Keratan sulfate II biosynthesis, precursor 10 [Golgi apparatus]. Genes: B4galt2 or B4galt1 or B4galt3 or B4galt5
- Beta-N-acetylglucosaminylglycopeptide beta-1,4-galactosyltransferase, Golgi (G14T2g): UDP-alpha-D-galactose + Keratan sulfate II biosynthesis, precursor 1 => UDP + Keratan sulfate II biosynthesis, precursor 2 [Golgi apparatus]. Genes: B4galt2 or B4galt1 or B4galt3 or B4galt5
- Beta-N-acetylglucosaminylglycopeptide beta-1,4-galactosyltransferase, Golgi (G14T3g): UDP-alpha-D-galactose + Keratan sulfate II biosynthesis, precursor 3 => UDP + Keratan sulfate II biosynthesis, precursor 4 [Golgi apparatus]. Genes: B4galt2 or B4galt1 or B4galt3 or B4galt5
- Beta-N-acetylglucosaminylglycopeptide beta-1,4-galactosyltransferase, Golgi (G14T4g): UDP-alpha-D-galactose + Keratan sulfate II biosynthesis, precursor 6 => UDP + Keratan sulfate II biosynthesis, precursor 7 [Golgi apparatus]. Genes: B4galt2 or B4galt1 or B4galt3 or B4galt5
- Beta-N-acetylglucosaminylglycopeptide beta-1,4-galactosyltransferase, Golgi (G14T5g): UDP-alpha-D-galactose + Keratan sulfate II biosynthesis, precursor 9 => UDP + Keratan sulfate II biosynthesis, precursor 10 [Golgi apparatus]. Genes: B4galt2 or B4galt1 or B4galt3 or B4galt5
- Beta-N-acetylglucosaminylglycopeptide beta-1,4-galactosyltransferase, Golgi (G14T6g): UDP-alpha-D-galactose + Keratan sulfate I biosynthesis, precursor 2 => UDP + Keratan sulfate I biosynthesis, precursor 3 [Golgi apparatus]. Genes: B4galt2 or B4galt1 or B4galt3 or B4galt5
- Beta-N-acetylglucosaminylglycopeptide beta-1,4-galactosyltransferase, Golgi (G14T7g): UDP-alpha-D-galactose + Keratan sulfate I biosynthesis, precursor 5 => UDP + Keratan sulfate I biosynthesis, precursor 6 [Golgi apparatus]. Genes: B4galt2 or B4galt1 or B4galt3 or B4galt5
- Beta-N-acetylglucosaminylglycopeptide beta-1,4-galactosyltransferase, Golgi (G14T8g): UDP-alpha-D-galactose + Keratan sulfate I biosynthesis, precursor 8 => UDP + Keratan sulfate I biosynthesis, precursor 9 [Golgi apparatus]. Genes: B4galt2 or B4galt1 or B4galt3 or B4galt5
- Beta-N-acetylglucosaminylglycopeptide beta-1,4-galactosyltransferase, Golgi (G14T9g): UDP-alpha-D-galactose + Keratan sulfate I biosynthesis, precursor 11 => UDP + Keratan sulfate I biosynthesis, precursor 12 [Golgi apparatus]. Genes: B4galt2 or B4galt1 or B4galt3 or B4galt5
- Beta-N-acetylglucosaminylglycopeptide beta-1,4-galactosyltransferase (G14Tg): N(4)-{N-acetyl-beta-D-glucosaminyl-(1->2)-alpha-D-mannosyl-(1->3)-[N-acetyl-beta-D-glucosaminyl-(1->2)-alpha-D-mannosyl-(1->6)]-beta-D-mannosyl-(1->4)-N-acetyl-beta-D-glucosaminyl-(1->4)-[alpha-L-fucosyl-(1->6)]-N-acetyl-beta-D-glucosaminyl}-L-asparagine + 2 UDP-alpha-D-galactose => 2 UDP + {[galactosyl-(1,4)-N-Acetyl-glucosaminyl-(1,2)-mannosyl-(1,3)-],[N-acetyl-glucosaminyl-(1,2)-mannosyl-(1,6)-]mannosyl-(1,4)-N-acetyl-glucosaminyl-(1,4)-[fucosyl-(1,6)]-N-acetyl-glucosaminyl}asparagine [Golgi apparatus]. Genes: B4galt2 or B4galt1 or B4galt3 or B4galt5
- Galactosylceramide sulfotransferase (GAL3ST11): 3'-phosphoadenylyl sulfate + a beta-D-galactosyl-(1<->1')-N-acylsphing-4-enine => adenosine 3',5'-bisphosphate + Sulfatide galactocerebroside (homo sapiens) [Golgi apparatus]. Genes: Gal3st1
- Beta-galactosidase, lysosomal (GALASE10ly): Keratan sulfate I, degradation product 26 + H2O => alpha-D-galactose + Keratan sulfate I, degradation product 27 [lysosome]. Genes: (Glb1 and Galns and Neu1 and Ctsa) or (Glb1 and Ctsa)
- Beta-galactosidase, lysosomal (GALASE11ly): Keratan sulfate I, degradation product 29 + H2O => alpha-D-galactose + Keratan sulfate I, degradation product 30 [lysosome]. Genes: (Glb1 and Galns and Neu1 and Ctsa) or (Glb1 and Ctsa)
- Beta-galactosidase, lysosomal (GALASE12ly): Keratan sulfate I, degradation product 32 + H2O => alpha-D-galactose + Keratan sulfate I, degradation product 33 [lysosome]. Genes: (Glb1 and Galns and Neu1 and Ctsa) or (Glb1 and Ctsa)
- Beta-galactosidase, lysosomal (GALASE13ly): Keratan sulfate I, degradation product 35 + H2O => alpha-D-galactose + Keratan sulfate I, degradation product 36 [lysosome]. Genes: (Glb1 and Galns and Neu1 and Ctsa) or (Glb1 and Ctsa)
- Beta-galactosidase, lysosomal (GALASE14ly): Keratan sulfate I, degradation product 38 + H2O => Keratan sulfate I, degradation product 39 + alpha-D-galactose [lysosome]. Genes: (Glb1 and Galns and Neu1 and Ctsa) or (Glb1 and Ctsa)
- Beta-galactosidase, lysosomal (GALASE15ly): Keratan sulfate I, degradation product 40 + H2O => Keratan sulfate I, degradation product 41 + alpha-D-galactose [lysosome]. Genes: (Glb1 and Galns and Neu1 and Ctsa) or (Glb1 and Ctsa)
- Beta-galactosidase, lysosomal (GALASE16ly): Keratan sulfate II (core 2-linked), degradation product 2 + 2 H2O => 2 alpha-D-galactose + Keratan sulfate II (core 2-linked), degradation product 3 [lysosome]. Genes: (Glb1 and Galns and Neu1 and Ctsa) or (Glb1 and Ctsa)
- Beta-galactosidase, lysosomal (GALASE17ly): Keratan sulfate II (core 2-linked), degradation product 5 + H2O => alpha-D-galactose + Keratan sulfate II (core 2-linked), degradation product 6 [lysosome]. Genes: (Glb1 and Galns and Neu1 and Ctsa) or (Glb1 and Ctsa)
- Beta-galactosidase, lysosomal (GALASE18ly): Keratan sulfate II (core 2-linked), degradation product 8 + H2O => Keratan sulfate II (core 2-linked), degradation product 9 + alpha-D-galactose [lysosome]. Genes: (Glb1 and Galns and Neu1 and Ctsa) or (Glb1 and Ctsa)
- Beta-galactosidase, lysosomal (GALASE19ly): F1alpha + H2O => alpha-D-galactose + core 6 [lysosome]. Genes: (Glb1 and Galns and Neu1 and Ctsa) or (Glb1 and Ctsa)
- Beta-galactosidase, lysosomal (GALASE1ly): De-Fuc, reducing GlcNAc removed, de-Sia form of PA6 (w/o peptide linkage) + 2 H2O => De-Fuc, reducing GlcNAc removed, de-Sia, de-Gal form of PA6 (w/o peptide linkage) + 2 alpha-D-galactose [lysosome]. Genes: (Glb1 and Galns and Neu1 and Ctsa) or (Glb1 and Ctsa)
- Beta-galactosidase, lysosomal (GALASE20ly): Keratan sulfate II (core 4-linked), degradation product 2 + 2 H2O => 2 alpha-D-galactose + Keratan sulfate II (core 4-linked), degradation product 3 [lysosome]. Genes: (Glb1 and Galns and Neu1 and Ctsa) or (Glb1 and Ctsa)
- Beta-galactosidase, lysosomal (GALASE3ly): Keratan sulfate I, degradation product 5 + 2 H2O => 2 alpha-D-galactose + Keratan sulfate I, degradation product 6 [lysosome]. Genes: (Glb1 and Galns and Neu1 and Ctsa) or (Glb1 and Ctsa)
- Beta-galactosidase, lysosomal (GALASE4ly): Keratan sulfate I, degradation product 8 + H2O => alpha-D-galactose + Keratan sulfate I, degradation product 9 [lysosome]. Genes: (Glb1 and Galns and Neu1 and Ctsa) or (Glb1 and Ctsa)
- Beta-galactosidase, lysosomal (GALASE5ly): Keratan sulfate I, degradation product 11 + H2O => alpha-D-galactose + Keratan sulfate I, degradation product 12 [lysosome]. Genes: (Glb1 and Galns and Neu1 and Ctsa) or (Glb1 and Ctsa)
- Beta-galactosidase, lysosomal (GALASE6ly): Keratan sulfate I, degradation product 14 + H2O => alpha-D-galactose + Keratan sulfate I, degradation product 15 [lysosome]. Genes: (Glb1 and Galns and Neu1 and Ctsa) or (Glb1 and Ctsa)
- Beta-galactosidase, lysosomal (GALASE7ly): Keratan sulfate I, degradation product 17 + H2O => alpha-D-galactose + Keratan sulfate I, degradation product 18 [lysosome]. Genes: (Glb1 and Galns and Neu1 and Ctsa) or (Glb1 and Ctsa)
- Beta-galactosidase, lysosomal (GALASE8ly): Keratan sulfate I, degradation product 20 + H2O => alpha-D-galactose + Keratan sulfate I, degradation product 21 [lysosome]. Genes: (Glb1 and Galns and Neu1 and Ctsa) or (Glb1 and Ctsa)
- Beta-galactosidase, lysosomal (GALASE9ly): Keratan sulfate I, degradation product 23 + H2O => alpha-D-galactose + Keratan sulfate I, degradation product 24 [lysosome]. Genes: (Glb1 and Galns and Neu1 and Ctsa) or (Glb1 and Ctsa)
- Galactocerebrosidase (GALC): a beta-D-galactosyl-(1<->1')-N-acylsphing-4-enine + H2O => Ceramide (homo sapiens) + alpha-D-galactose [lysosome]. Genes: Galc
- Beta-1,4 N-acetylgalactosaminyltransferase (GALGT1): beta-D-galactosyl-N-(tetracosanoyl)sphingosine + UDP-N-acetyl-alpha-D-galactosamine => UDP + a ganglioside GA2 (d18:1(4E)) [Golgi apparatus]. Genes: B4galnt1
- Beta-1,4 N-acetylgalactosaminyltransferase (GALGT2): UDP-N-acetyl-alpha-D-galactosamine + Ganglioside GM3 (homo sapiens) => UDP + a ganglioside GM2 (d18:1(4E)) [Golgi apparatus]. Genes: B4galnt1
- Beta-1,4 N-acetylgalactosaminyltransferase (GALGT3): UDP-N-acetyl-alpha-D-galactosamine + GD3 (homo sapiens) => UDP + GD2 (homo sapiens) [Golgi apparatus]. Genes: B4galnt1
- Beta-1,4 N-acetylgalactosaminyltransferase (GALGT4): UDP-N-acetyl-alpha-D-galactosamine + GT3 (homo sapiens) => UDP + GT2 [Golgi apparatus]. Genes: B4galnt1
- UDPGal-chondroitin acetylgalactosaminyltransferase I, Golgi (GALNACT1g): UDP-N-acetyl-alpha-D-galactosamine + Chondroitin sulfate/heparan sulfate linkage region (GlcA-(Gal)2-Xyl-L-Ser (protein)) => UDP + Chondroitin sulfate precursor (GalNAc-GlcA-(Gal)2-Xyl-L-Ser (protein)) [Golgi apparatus]. Genes: Csgalnact1 or Csgalnact2
- Uridine diphosphoacetylgalactosamine-chondroitin acetylgalactosaminyltransferase II, Golgi (GALNACT2g): UDP-N-acetyl-alpha-D-glucosamine + Chondroitin sulfate A (GalNAc4S-GlcA) and B (IdoA2S-GalNAc4S), precursor 2 => UDP + Chondroitin sulfate A (GalNAc4S-GlcA) and B (IdoA2S-GalNAc4S), precursor 3 [Golgi apparatus]. Genes: (Chsy1 and Chpf) or Chsy3 or Csgalnact1 or Csgalnact2
- Uridine diphosphoacetylgalactosamine-chondroitin acetylgalactosaminyltransferase II, Golgi (GALNACT3g): Chondroitin sulfate C (GalNAc6S-GlcA), precursor 2 + UDP-N-acetyl-alpha-D-glucosamine => Chondroitin sulfate C (GalNAc6S-GlcA), precursor 3 + UDP [Golgi apparatus]. Genes: (Chsy1 and Chpf) or Chsy3 or Csgalnact1 or Csgalnact2
- Uridine diphosphoacetylgalactosamine-chondroitin acetylgalactosaminyltransferase II, Golgi (GALNACT4g): Chondroitin sulfate D (GlcNAc6S-GlcA2S), precursor 3 + UDP-N-acetyl-alpha-D-glucosamine => Chondroitin sulfate D (GlcNAc6S-GlcA2S), precursor 4 + UDP [Golgi apparatus]. Genes: (Chsy1 and Chpf) or Chsy3 or Csgalnact1 or Csgalnact2
- (BIOMASS_mm_1_no_glygln): 0.0624 GMP + 0.0551 CMP + 0.01 1-phosphatidyl-1D-myo-inositol(1-) + 0.6 L-alanine + 0.001 Phosphatidylglycerol (homo sapiens) + 0.143 L-histidine + 0.2881 L-asparagine + 0.003 Phosphatidylserine (homo sapiens) + 0.018 cholesterol + 0.313 L-proline + 0.026 phosphatidylethanolamine + 0.033 UMP + 0.57 L-lysine + 0.564 L-leucine + 0.359 L-aspartate + 0.324 L-isoleucine + 0.044 L-tryptophan + 0.033 AMP + 0.416 L-valine + 43.153 ATP + 0.182 L-tyrosine + 0.386 L-threonine + 0.0148 dTMP + 0.0099 dCMP + 0.538 glycine + 0.322 L-glutamine + 0.0148 dAMP + 0.008 Sphingomyelin (homo sapiens) + 0.069 phosphatidylcholine(1+) + 0.003 Cardiolipin + 0.0099 dGMP + 0.43 L-serine + 0.145 L-cysteine + 0.138 L-methionine + 0.377 L-arginine + 0.386 L-glutamate + 0.219 L-phenylalanine + 43.153 H2O => biomass + 43.153 ADP + 43.153 phosphate [cytoplasm]
